L-arginine biosynthesis in Bradyrhizobium retamae

Class: Amino-acid biosynthesis. Proteins placed by automatic annotation (unreviewed entries).

Sub-pathway: N(2)-acetyl-L-ornithine from L-glutamate
Step 1 of 4: amino-acid N-acetyltransferase (EC 2.3.1.1); glutamate N-acetyltransferase (EC 2.3.1.35). Genes: argJ (CQ13_04610, A0A0R3MZY1)
  L-glutamate + acetyl-CoA = N-acetyl-L-glutamate + CoA + H(+) [RHEA:24292]
  N(2)-acetyl-L-ornithine + L-glutamate = N-acetyl-L-glutamate + L-ornithine [RHEA:15349]
Step 2 of 4: acetylglutamate kinase (EC 2.7.2.8). Genes: argB (CQ13_31905, A0A0R3MRZ3)
  N-acetyl-L-glutamate + ATP = N-acetyl-L-glutamyl 5-phosphate + ADP [RHEA:14629]
Step 3 of 4: N-acetyl-gamma-glutamyl-phosphate reductase (EC 1.2.1.38). Genes: argC (CQ13_27845, A0A0R3MU15)
  N-acetyl-L-glutamate 5-semialdehyde + phosphate + NADP(+) = N-acetyl-L-glutamyl 5-phosphate + NADPH + H(+) [RHEA:21588]
Step 4 of 4: acetylornithine transaminase (EC 2.6.1.11). Genes: argD (CQ13_30535, A0A0R3MQZ7), argD (CQ13_01330, A0A0R3NK68)
  N(2)-acetyl-L-ornithine + 2-oxoglutarate = N-acetyl-L-glutamate 5-semialdehyde + L-glutamate [RHEA:18049]

Sub-pathway: carbamoyl phosphate from bicarbonate
Step 1 of 1: carbamoyl-phosphate synthase (glutamine-hydrolyzing) (EC 6.3.5.5). Genes: carA (CQ13_11255, A0A0R3MDH8)
  hydrogencarbonate + L-glutamine + 2 ATP + H2O = carbamoyl phosphate + L-glutamate + 2 ADP + phosphate + 2 H(+) [RHEA:18633]
  L-glutamine + H2O = L-glutamate + NH4(+) [RHEA:15889]
Step 1 of 1: carbamoyl-phosphate synthase (glutamine-hydrolyzing) (EC 6.3.5.5); carbamoyl-phosphate synthase (ammonia) (EC 6.3.4.16). Genes: carB (CQ13_11220, A0A0R3MCF7)
  hydrogencarbonate + L-glutamine + 2 ATP + H2O = carbamoyl phosphate + L-glutamate + 2 ADP + phosphate + 2 H(+) [RHEA:18633]
  hydrogencarbonate + NH4(+) + 2 ATP = carbamoyl phosphate + 2 ADP + phosphate + 2 H(+) [RHEA:18029]

Sub-pathway: L-arginine from L-ornithine and carbamoyl phosphate
Step 2 of 3: argininosuccinate synthase (EC 6.3.4.5). Genes: CQ13_19625 (A0A0R3N9N6)
  L-citrulline + L-aspartate + ATP = 2-(N(omega)-L-arginino)succinate + AMP + diphosphate + H(+) [RHEA:10932]
Step 3 of 3: argininosuccinate lyase (EC 4.3.2.1). Genes: argH (CQ13_20460, A0A0R3NE26)
  2-(N(omega)-L-arginino)succinate = fumarate + L-arginine [RHEA:24020]
